Organism: Fragaria vesca
Source: MapMan bin assignment (PLAZA 5.0)

Genes assigned to this bin (1):
- FvH4_7g28320

MapMan bin: Coenzyme metabolism > iron-sulfur cluster assembly machinery > plastid-to-cytosol iron-sulfur cluster transfer > transfer factor (NEET)
Identifier: 7.11.4.1
Parent bin: Coenzyme metabolism > iron-sulfur cluster assembly machinery > plastid-to-cytosol iron-sulfur cluster transfer
